3',5'-cyclic AMP degradation in Drosophila mojavensis

Class: Purine metabolism. Proteins placed by automatic annotation (unreviewed entries).

Other members. Genes: Dmoj\GI19028 (Dmoj_GI19028, B4KS04)
